propanoate fermentation to 2-methylbutanoate in Paragemmobacter aquarius
Subsystem of Gemmobacter-aquarius (paromita98/RECONSTRUCTION-OF-GENOME-SCALE-METABOLIC-MODEL), a genome-scale metabolic model of Paragemmobacter aquarius. It holds 28 reactions.

- CoA + 3-Oxoadipyl-CoA → Acetyl-CoA + Succinyl-CoA in the cytosol. Succinyl-CoA:acetyl-CoA C-acyltransferase (EC 2.3.1.9, 2.3.1.16), no gene assigned. KEGG R00829; MetaNetX MNXR94967.
- Acetyl-CoA + Propionyl-CoA ⇌ CoA + 2-Methylacetoacetyl-CoA in the cytosol. acetyl-CoA:propanoyl-CoA 2-C-acetyltransferase (EC 2.3.1.9, 2.3.1.16), no gene assigned. KEGG R00927; MetaNetX MNXR95195.
- NAD + 2-methyl-3-hydroxy-butyryl-CoA ⇌ H+ + NADH + 2-Methylacetoacetyl-CoA in the cytosol. (2S,3S)-3-hydroxy-2-methylbutanoyl-CoA:NAD+ oxidoreductase (EC 1.1.1.178), no gene assigned. KEGG R04203; MetaNetX MNXR100550.
- NAD + 3-Hydroxy-2-methyl-butyryl-CoA ⇌ 2 H+ + NADH + 2-Methylacetoacetyl-CoA in the cytosol. 3-hydroxy-2-methylbutyryl-CoA-dehydrogenase (EC 1.1.1.178), no gene assigned.
- Acetyl-CoA + Propionate ⇌ Acetate + Propionyl-CoA in the cytosol. Acetyl-CoA:propanoate CoA-transferase (EC 2.8.3.1), no gene assigned. KEGG R00928; MetaNetX MNXR106755.
- Acetate + Lactoyl-CoA ⇌ H+ + L-Lactate + Acetyl-CoA in the cytosol. rxn03798 (EC 2.8.3.1), no gene assigned. KEGG R05508; MetaNetX MNXR109644.
- Acetyl-CoA + Butyryl-CoA ⇌ CoA + 3-Oxohexanoyl-CoA in the cytosol. butanoyl-CoA:acetyl-CoA C-butanoyltransferase (EC 2.3.1.9, 2.3.1.16), no gene assigned. KEGG R01177; MetaNetX MNXR95196.
- Acetyl-CoA + Octanoyl-CoA ⇌ CoA + 3-Oxodecanoyl-CoA in the cytosol. Octanoyl-CoA:acetyl-CoA C-acyltransferase (EC 2.3.1.9, 2.3.1.16), no gene assigned. KEGG R03778; MetaNetX MNXR95198.
- Acetyl-CoA + Myristoyl-CoA ⇌ CoA + 3-Oxopalmitoyl-CoA in the cytosol. myristoyl-CoA:acetylCoA C-myristoyltransferase (EC 2.3.1.9, 2.3.1.16), no gene assigned. KEGG R03991; MetaNetX MNXR95203.
- Acetyl-CoA + Decanoyl-CoA ⇌ CoA + 3-Oxododecanoyl-CoA in the cytosol. Decanoyl-CoA:acetyl-CoA C-acyltransferase (EC 2.3.1.9, 2.3.1.16), no gene assigned. KEGG R04742; MetaNetX MNXR95200.
- Acetyl-CoA + Hexanoyl-CoA ⇌ CoA + 3-Oxooctanoyl-CoA in the cytosol. Hexanoyl-CoA:acetyl-CoA C-acyltransferase (EC 2.3.1.9, 2.3.1.16), no gene assigned. KEGG R04747; MetaNetX MNXR109092.
- CoA + Benzoyl acetyl-CoA ⇌ H+ + Acetyl-CoA + Benzoyl-CoA in the cytosol. rxn03796 (EC 2.3.1.9, 2.3.1.16), no gene assigned. KEGG R05506; MetaNetX MNXR109642.
- Acetyl-CoA + Acyl-CoA ⇌ CoA + 3-Oxoacyl-CoA in the cytosol. Acyl-CoA:acetyl-CoA C-acyltransferase (EC 2.3.1.9, 2.3.1.16), no gene assigned. KEGG R00391; MetaNetX MNXR100928.
- Acetyl-CoA + Lauroyl-CoA ⇌ CoA + 3-Oxotetradecanoyl-CoA in the cytosol. Lauroyl-CoA:acetyl-CoA C-acyltransferase (EC 2.3.1.9, 2.3.1.16), no gene assigned. KEGG R03858; MetaNetX MNXR95201.
- Acetyl-CoA + OPC6-CoA ⇌ CoA + 3-Oxo-OPC8-CoA in the cytosol. rxn07681 (EC 2.3.1.9, 2.3.1.16), no gene assigned. KEGG R07891; MetaNetX MNXR111474.
- Acetyl-CoA + OPC4-CoA ⇌ CoA + 3-Oxo-OPC6-CoA in the cytosol. rxn07685 (EC 2.3.1.9, 2.3.1.16), no gene assigned. KEGG R07895; MetaNetX MNXR111478.
- Acetyl-CoA + (+)-7-Isojasmonic acid CoA ⇌ CoA + 3-Oxo-OPC4-CoA in the cytosol. rxn07689 (EC 2.3.1.9, 2.3.1.16), no gene assigned. KEGG R07899; MetaNetX MNXR111482.
- Acetyl-CoA + (4Z,7Z,10Z,13Z,16Z,19Z)-Docosahexaenoyl-CoA ⇌ CoA + (6Z,9Z,12Z,15Z,18Z,21Z)-3-Oxotetracosahexa-6,9,12,15,18,21-enoyl-CoA in the cytosol. rxn07727 (EC 2.3.1.9, 2.3.1.16), no gene assigned. KEGG R07937; MetaNetX MNXR111520.
- Acetyl-CoA + (4Z,7Z,10Z,13Z,16Z)-Docosapentaenoyl-CoA ⇌ CoA + (6Z,9Z,12Z,15Z,18Z)-3-Oxotetracosapenta-6,9,12,15,18-enoyl-CoA in the cytosol. rxn07743 (EC 2.3.1.9, 2.3.1.16), no gene assigned. KEGG R07953; MetaNetX MNXR111536.
- CoA + 7-Methyl-3-oxo-6-octenoyl-CoA ⇌ Acetyl-CoA + 5-Methylhex-4-enoyl-CoA in the cytosol. 7-methyl-3-oxo-6-octenoyl-CoA:acetyl-CoA C-acyltransferase (EC 2.3.1.9, 2.3.1.16), no gene assigned. KEGG R08091; MetaNetX MNXR111670.
- CoA + 5-Methyl-3-oxo-4-hexenoyl-CoA ⇌ H+ + Acetyl-CoA + Dimethylacryloyl-CoA in the cytosol. 3-methylcrotonyl-CoA:acetyl-CoA C-acyltransferase (EC 2.3.1.9, 2.3.1.16), no gene assigned. KEGG R08095; MetaNetX MNXR111674.
- Propionate + Lactoyl-CoA ⇌ H+ + L-Lactate + Propionyl-CoA in the cytosol. lactoyl-CoA:propanoate CoA-transferase (EC 2.8.3.1), no gene assigned. KEGG R01449; MetaNetX MNXR106999.
- (S)-3-Hydroxybutyryl-CoA ⇌ H2O + Crotonyl-CoA in the cytosol. (S)-3-Hydroxybutanoyl-CoA hydro-lyase (EC 4.2.1.55), no gene assigned. KEGG R03026; MetaNetX MNXR97883.
- (R)-3-Hydroxybutanoyl-CoA ⇌ H2O + Crotonyl-CoA in the cytosol. (3R)-3-Hydroxybutanoyl-CoA hydro-lyase (EC 4.2.1.55), no gene assigned. KEGG R03027; MetaNetX MNXR107898.
- H2O + H+ + Crotonyl-CoA ⇌ 3-Hydroxybutanoyl-CoA in the cytosol. rxn03874 (EC 4.2.1.55), no gene assigned. KEGG R05595; MetaNetX MNXR109706.
- H+ + NADH + Tiglyl-CoA → NAD + 2-Methylbutyryl-CoA in the cytosol. 2-methyl-branched-chain-acyl-CoA:NAD+ 2-oxidoreductase (EC 1.3.8.5, 1.3.1.52), no gene assigned.
- CoA + 3alpha,7alpha-Dihydroxy-5beta-24-oxocholestanoyl-CoA → Propionyl-CoA + Chenodeoxyglycocholoyl-CoA in the cytosol. acetyl-CoA C-acyltransferase, putative / 3-ketoacyl-CoA thiolase, putative (EC 2.3.1.9, 2.3.1.16), no gene assigned.
- CoA + 3-Oxostearoyl-CoA → H+ + Acetyl-CoA + Palmitoyl-CoA in the cytosol. 3-ketoacyl-CoA thiolase (EC 2.3.1.9, 2.3.1.16), no gene assigned.